Pathway: Virion - Lassa virus and SFTS virus - Pan paniscus (bonobo)
KEGG pathway pps03273
Organism: Pan paniscus (bonobo) (Eukaryotes > Animals > Mammals > Primates)
The steps and any description are KEGG's general ones. This genome's genes are matched to them by orthology.
Class: Genetic Information Processing > Information processing in viruses

Genes
DAG1 (100987680): dystroglycan 1 [K06265]
TFRC (100986593): transferrin receptor protein 1 [K06503]
LAMP2 (100971379): lysosome-associated membrane glycoprotein 2 isoform X3 [K06528]
LAMP1 (100987096): lysosome-associated membrane glycoprotein 1 isoform X1 [K06528]
100978434: C-type lectin domain family 4 member M [K06563]
CD209 (100990567): CD209 antigen [K06563]
117976986: CD209 antigen-like protein 2 [K06563]
NRP2 (100994756): neuropilin-2 isoform X7 [K06819]
MYH10 (100979597): myosin-10 isoform X2 [K10352]
MYH9 (100984241): myosin-9 isoform X1 [K10352]
MYH14 (100987315): myosin-14 isoform X1 [K10352]
MYH11 (100993958): myosin-11 isoform X5 [K10352]
PCDH7 (100968199): protocadherin-7 isoform X1 [K16498]
PCDH11X (100976644): protocadherin-11 X-linked isoform X1 [K16498]
PCDH1 (100977428): protocadherin-1 isoform X1 [K16498]
PCDH20 (100987396): protocadherin-20 [K16498]
PCDH9 (100994901): protocadherin-9 isoform X1 [K16498]
